# mefenamic acid pharmacodynamics pathway

Organism: Rattus rattus
Source: Rat Genome Database Pathway Ontology annotations
Evidence codes: ISO sequence orthology

The pathway of mefenamic acid-target interaction and of the biochemical or physiological responses to drug. The drug is a non-selective cyclooxygenase (COX) inhibitor. Genetic variations can cause differences in the response of the organism to the drug.

Genes annotated directly: ISO from SMPDB (18):
- Alox12 (arachidonate 12-lipoxygenase, 12S type)
- Alox12b (arachidonate 12-lipoxygenase, 12R type)
- Alox15b (arachidonate 15-lipoxygenase type B)
- Alox5 (arachidonate 5-lipoxygenase)
- Ephx2 (epoxide hydrolase 2)
- Ggt1 (gamma-glutamyltransferase 1)
- Gpx1 (glutathione peroxidase 1)
- LOC116890905 (cytochrome P450 2E1)
- LOC116896241 (cytochrome P450 2U1)
- Lta4h (leukotriene A4 hydrolase)
- Ltc4s (leukotriene C4 synthase)
- Prxl2b (peroxiredoxin like 2B)
- Ptgds (prostaglandin D2 synthase)
- Ptges (prostaglandin E synthase)
- Ptgis (prostaglandin I2 synthase)
- Ptgs1 (prostaglandin-endoperoxide synthase 1)
- Ptgs2 (prostaglandin-endoperoxide synthase 2)
- Tbxas1 (thromboxane A synthase 1)

Identifier: PW:0001953
Parent terms: is a mefenamic acid drug pathway
